Pathway: O-Antigen repeat unit biosynthesis - Candidatus Cloacimonas acidaminovorans
KEGG pathway caci00542
Organism: Candidatus Cloacimonas acidaminovorans (Prokaryotes > Bacteria > Cloacimonadota > Cloacimonas)
The steps and any description are KEGG's general ones. This genome's genes are matched to them by orthology.
Class: Metabolism > Glycan biosynthesis and metabolism

O-antigen is a repetitive glycan polymer synthesized as the most variable part in the lipopolysaccharide (LPS) biosynthesis (map00541). Structural diversity of O-antigen repeat units results from genetic diversity as summarized here for completely sequenced Escherichia coli genomes, many of which are for pathogenic strains.

Genes
CLOAM0554: putative UDP-N-acetylmuramyl pentapeptide phosphotransferase/UDP-N-acetylglucosamine-1-phosphate transferase [K02851; EC 2.7.8.33, 2.7.8.35]
CLOAM0636: putative UDP-N-acetylmuramyl pentapeptide phosphotransferase/UDP-N-acetylglucosamine-1-phosphate transferase [K02851; EC 2.7.8.33, 2.7.8.35]
